A KEGG organism pathway
Organism: Aphis gossypii (cotton aphid) (Eukaryotes > Animals > Insects > other Insecta)
Derived from the reference map by orthology, which does not show that the pathway is active here.

## Interactions and regulation (reference wiring, genes placed by orthology)
- The complex of Abi + HSPC300 + Hem + Sra-1 activates Arpc5 group (Arpc5, Arpc4, Arpc3A, Arpc1, Arp3, Arp2, Arpc2).
- Arpc5 group activates 114121443 [ACTB_G1] group (114121443 [ACTB_G1], 114122758 [ACTB_G1], 114131591 [ACTB_G1], 114132557 [ACTB_G1]).
- wg group (wg, Wnt2, 114123248 [WNT16], 114122072 [WNT5], 114128708 [WNT5], 114120361 [WNT11]) activates the complex of 114128285 [LRP5_6] + fz2/114126485 [FZD1_7].
- The complex of 114128285 [LRP5_6] + fz2/114126485 [FZD1_7] activates dsh.
- dsh inhibits the complex of sgg/126555832 [GSK3B] + Axn + 114122080 [APC].
- p120ctn activates Vav.
- p120ctn inhibits 114127766 [RHOA]/114130270 [RHOA].
- Vav activates Cdc42 and Mtl/114119852 [RAC1]/114128170 [RAC1].
- 114127766 [RHOA]/114130270 [RHOA] activates 114121117 [ROCK1].
- arm/114123614 [CTNNB1] indirectly activates arm/114123614 [CTNNB1].
- arm/114123614 [CTNNB1] dissociates from alpha-Cat.
- arm/114123614 [CTNNB1] activates the complex of pan + 114120908 [EP300].
- sgg/126555832 [GSK3B] inhibits arm/114123614 [CTNNB1] by phosphorylation.
- Axn activates the complex of sgg/126555832 [GSK3B] + 114122080 [APC] + 114130469 [CSNK1A].
- p120ctn activates RhoGAPp190.
- RhoGAPp190 inhibits 114127766 [RHOA]/114130270 [RHOA].
- arm/114123614 [CTNNB1] binds alpha-Cat.
- alpha-Cat binds 114121443 [ACTB_G1] group and cno group (cno, pyd, Vinc, Actn).
- alpha-Cat activates the complex of kibra + Mer.
- cno group binds 114121443 [ACTB_G1] group.
- kibra activates the complex of wts + mats.
- The complex of wts + mats inhibits yki by phosphorylation.
- Mer activates the complex of sav + hpo.
- The complex of sav + hpo activates wts by phosphorylation.
- Tao activates lic by phosphorylation.
- lic activates 114125078 [P38] by phosphorylation.
- 114125078 [P38] activates Tao.
- Egfr indirectly activates Ras64B/Ras85D/114120874 [MRAS].
- Dsor1 activates rl by phosphorylation.
- The complex of Abi + HSPC300 + Hem + Sra-1 activates Arpc5 group.
- 114121443 [ACTB_G1] group indirectly activates 114120849 [GABRB]/114120866 [GABRB].
- Sur-8/114133088 [SHOC2] activates Ras64B/Ras85D/114120874 [MRAS].
- Cad99C binds the complex of Tmhs/114123854 [LHFPL]/114128014 [LHFPL] + 114121247 [TMC]/114129823 [TMC] + Cib2.
- Sans binds Myo61F group (Myo61F, Myo95E, ck, 114120109 [MYO1], 114122967 [MYO1], 126555563 [MYO1]).
- wg group activates the complex of 114128285 [LRP5_6] + fz2/114126485 [FZD1_7].
- The complex of 114128285 [LRP5_6] + fz2/114126485 [FZD1_7] indirectly activates arm/114123614 [CTNNB1].
- arm/114123614 [CTNNB1] activates the complex of pan + 114120908 [EP300].
- ds binds ft.
- ft binds the complex of 114126161 [MPDZ] + sdt and Gug.
- stan binds the complex of stan + Vang.
- kug binds Gug, Abi group (Abi, Hem, Sra-1, HSPC300) and ena.
- Vang activates 114130175 [PRICKLE].
- 114122072 [WNT5]/114128708 [WNT5]/114120361 [WNT11] activates the complex of stan + fz2/114126485 [FZD1_7].
- The complex of stan + fz2/114126485 [FZD1_7] activates the complex of dsh + 114123441 [ANKRD6].
- The complex of dsh + 114123441 [ANKRD6] activates DAAM/126550050 [DAAM].
- The complex of dsh + 114123441 [ANKRD6] indirectly activates Mtl/114119852 [RAC1]/114128170 [RAC1].
- DAAM/126550050 [DAAM] dissociates from 114127766 [RHOA]/114130270 [RHOA].
- 114127766 [RHOA]/114130270 [RHOA] indirectly activates bsk.
- Mtl/114119852 [RAC1]/114128170 [RAC1] indirectly activates bsk.

## Genes
- p120ctn (114120979): catenin delta-2 isoform X1 [K23491]
- Vav (114122791): LOW QUALITY PROTEIN: protein vav [K05730]
- Cdc42 (114126895): cdc42 homolog [K04393]
- 114119852: ras-related protein Rac1 [K04392]
- Mtl (114121823): ras-related C3 botulinum toxin substrate 1 [K04392]
- 114128170: ras-like GTP-binding protein RhoL [K04392]
- 114127766: ras-like GTP-binding protein Rho1 [K04513]
- 114130270: uncharacterized protein LOC114130270 [K04513]
- 114121117: rho-associated protein kinase 2 isoform X1 [K04514; EC 2.7.11.39]
- 114123614: armadillo segment polarity protein-like [K02105]
- arm (114123615): armadillo segment polarity protein isoform X1 [K02105]
- 114122072: protein Wnt-1-like [K00444]
- 114128708: protein Wnt-5b-like [K00444]
- Wnt2 (114124781): protein Wnt-2 [K00572]
- 114120361: protein Wnt-11b-1-like isoform X1 [K01384]
- 114123248: protein Wnt-16-like [K01558]
- wg (114121854): protein Wnt-1 [K03209]
- fz2 (114122340): frizzled-5 [K02375]
- 114126485: frizzled-2-like [K02432]
- 114128285: low-density lipoprotein receptor-related protein 6-like [K03068]
- dsh (114121475): segment polarity protein dishevelled homolog DVL-3 [K02353]
- sgg (114131504): protein kinase shaggy isoform X3 [K03083; EC 2.7.11.26]
- 126555832: uncharacterized protein LOC126555832 [K03083; EC 2.7.11.26]
- Axn (114128484): axin-2 isoform X1 [K02157]
- 114122080: uncharacterized protein LOC114122080 isoform X1 [K02085]
- pan (114118917): uncharacterized protein LOC114118917 isoform X1 [K04491]
- 114120908: histone acetyltransferase p300-like [K04498; EC 2.3.1.48]
- alpha-Cat (114129554): catenin alpha isoform X1 [K05691]
- 114131811: NF-kappa-B inhibitor cactus-like isoform X1 [K04734]
- 126555379: NF-kappa-B inhibitor cactus-like [K04734]
- kibra (114130629): protein kibra isoform X1 [K16685]
- Mer (114124371): merlin [K16684]
- mats (114119397): MOB kinase activator-like 1 isoform X1 [K06685]
- wts (114121751): serine/threonine-protein kinase Warts [K08791; EC 2.7.11.1]
- hpo (114121191): serine/threonine-protein kinase 3 [K04412]
- sav (114129560): scaffold protein salvador isoform X1 [K16686]
- yki (114122153): transcriptional coactivator YAP1 [K16687]
- 114121443: actin, muscle-like [K05692]
- 114122758: actin, muscle [K05692]
- 114131591: actin-42A-like [K05692]
- 114132557: actin-5C [K05692]
- cno (114127018): afadin isoform X6 [K05702]
- pyd (114121897): tight junction protein ZO-2 isoform X1 [K05701]
- Vinc (114123020): vinculin [K05700]
- Actn (114125111): alpha-actinin, sarcomeric isoform X1 [K05699]
- RhoGAPp190 (114125264): rho GTPase-activating protein 190 isoform X1 [K05732]
- Egfr (114127776): epidermal growth factor receptor isoform X1 [K04361; EC 2.7.10.1]
- Cad96Ca (114124499): tyrosine kinase receptor Cad96Ca isoform X1 [K04362; EC 2.7.10.1]
- Ras85D (114121282): GTPase HRas [K07827]
- 114120874: ras-related protein M-Ras-like [K07831]
- Ras64B (114119512): ras-like protein 2 [K07830]
- Dsor1 (114126955): dual specificity mitogen-activated protein kinase kinase dSOR1 [K04368; EC 2.7.12.2]
- rl (114126775): mitogen-activated protein kinase 1 [K04371; EC 2.7.11.24]
- Sur-8 (114127365): leucine-rich repeat protein soc-2 homolog [K19613]
- 114133088: leucine-rich repeat protein soc-2-like [K19613]
- 14-3-3zeta (114121101): 14-3-3 protein zeta isoform X1 [K16197]
- 14-3-3epsilon (114128969): 14-3-3 protein epsilon [K06630]
- Hem (114129710): membrane-associated protein Hem [K05750]
- Abi (114128875): abl interactor 1 isoform X1 [K05751]
- Sra-1 (114125402): cytoplasmic FMR1-interacting protein [K05749]
- HSPC300 (114121283): probable protein BRICK1 [K05752]
- Arp2 (114127911): actin-related protein 2 [K17260]
- Arp3 (114124780): actin-related protein 3 [K18584]
- Arpc1 (114122362): actin-related protein 2/3 complex subunit 1A [K05757]
- Arpc2 (114128533): probable actin-related protein 2/3 complex subunit 2 [K05758]
- Arpc3A (114131560): actin-related protein 2/3 complex subunit 3 isoform X1 [K05756]
- Arpc4 (114131661): actin-related protein 2/3 complex subunit 4 [K05755]
- Arpc5 (114133007): actin-related protein 2/3 complex subunit 5-B [K05754]
- Fak (114130920): focal adhesion kinase 1 isoform X4 [K05725; EC 2.7.10.2]
- 114130469: casein kinase I-like [K08957; EC 2.7.11.1]
- kuz (114130150): disintegrin and metalloproteinase domain-containing protein 10 isoform X1 [K06704; EC 3.4.24.81]
- 114132195: disintegrin and metalloproteinase domain-containing protein 10 [K06704; EC 3.4.24.81]
- Psn (114123304): presenilin homolog [K04505; EC 3.4.23.-]
- pen-2 (114119323): gamma-secretase subunit PEN-2 [K06170]
- Nct (114122655): nicastrin [K06171]
- aph-1 (114123464): gamma-secretase subunit Aph-1 [K06172]
- 114126008: serine/threonine-protein phosphatase alpha-2 isoform isoform X2 [K06269; EC 3.1.3.16]
- 114128921: uncharacterized protein LOC114128921 [K06269; EC 3.1.3.16]
- 114129181: serine/threonine-protein phosphatase PP1-beta catalytic subunit [K06269; EC 3.1.3.16]
- 114121346: tyrosine-protein kinase Dnt-like [K05128; EC 2.7.10.1]
- 114126518: tyrosine-protein kinase Dnt-like [K05128; EC 2.7.10.1]
- Tao (114124317): serine/threonine-protein kinase Tao isoform X1 [K04429; EC 2.7.11.1]
- lic (114129813): dual specificity mitogen-activated protein kinase kinase 6 isoform X1 [K04432; EC 2.7.12.2]
- 114125078: mitogen-activated protein kinase p38b-like isoform X1 [K04441; EC 2.7.11.24]
- 114120849: gamma-aminobutyric acid receptor subunit beta-like isoform X1 [K05181]
- 114120866: gamma-aminobutyric acid receptor subunit beta-like isoform X1 [K05181]
- Cad99C (114124278): cadherin-99C isoform X1 [K16500]
- Sans (114130832): pre-mRNA splicing regulator USH1G [K21878]
- ck (114132581): myosin-VIIa isoform X1 [K10359]
- 114120109: unconventional myosin ID isoform X1 [K10356]
- 114122967: unconventional myosin IC-like [K10356]
- Myo61F (114129036): unconventional myosin IC [K10356]
- Myo95E (114132527): unconventional myosin-Ia [K10356]
- 126555563: unconventional myosin ID-like isoform X1 [K10356]
- Tmhs (114122391): LHFPL tetraspan subfamily member 3 protein [K23893]
- 114123854: LHFPL tetraspan subfamily member 2 protein [K23893]
- 114128014: LHFPL tetraspan subfamily member 1 protein-like [K23893]
- 114121247: transmembrane channel-like protein [K21988]
- 114129823: transmembrane channel-like protein 7 [K21988]
- Cib2 (114128732): calcium and integrin-binding family member 3 isoform X1 [K23837]
- ds (114119107): protein dachsous [K16507]
- ft (114126574): LOW QUALITY PROTEIN: cadherin-related tumor suppressor [K16669]
- 114126161: multiple PDZ domain protein-like isoform X1 [K06095]
- sdt (114123927): protein PALS1 isoform X1 [K06091]
- Gug (114129675): arginine-glutamic acid dipeptide repeats protein [K05628]
- kug (114130386): LOW QUALITY PROTEIN: fat-like cadherin-related tumor suppressor homolog [K16506]
- ena (114124859): protein enabled isoform X4 [K05746]
- stan (114125113): protocadherin-like wing polarity protein stan isoform X1 [K04600]
- Vang (114129632): vang-like protein 2 [K04510]
- 114130175: protein prickle-like isoform X1 [K04511]
- 114123441: ankyrin repeat domain-containing protein 6-like isoform X1 [K21435]
- DAAM (114123049): disheveled-associated activator of morphogenesis 1 [K04512]
- 126550050: LOW QUALITY PROTEIN: disheveled-associated activator of morphogenesis 2-like [K04512]
- bsk (114128352): stress-activated protein kinase JNK isoform X2 [K04440; EC 2.7.11.24]

This pathway is Cadherin signaling - Aphis gossypii (cotton aphid).
KEGG pathway ags04519
